Regulon: PGSC0003DMG400022738 targets
Species: Solanum tuberosum
Database: PlantRegMap
Method: promoter motif matches that lie in conserved elements or pass the FunTFBS conservation filter

Targets with a functional binding site (FunTFBS) (112):
PGSC0003DMG400002125, PGSC0003DMG400002590, PGSC0003DMG400029159, PGSC0003DMG400019853, PGSC0003DMG400008033, PGSC0003DMG400027098, PGSC0003DMG400020107, PGSC0003DMG400017231, PGSC0003DMG400020260, PGSC0003DMG400014787, PGSC0003DMG400023525, PGSC0003DMG400024906, PGSC0003DMG400043848, PGSC0003DMG401022374, PGSC0003DMG400023907, PGSC0003DMG401024882, PGSC0003DMG400012722, PGSC0003DMG400028823, PGSC0003DMG400009877, PGSC0003DMG400000695, PGSC0003DMG400012809, PGSC0003DMG400005892, PGSC0003DMG400000584, PGSC0003DMG400025627, PGSC0003DMG400011909,
PGSC0003DMG400009146, R1, PGSC0003DMG400004146, PGSC0003DMG400009928, PGSC0003DMG400019692, PGSC0003DMG400019214, PGSC0003DMG400022216, PGSC0003DMG401011946, PGSC0003DMG400029839, PGSC0003DMG400002531, PGSC0003DMG400001733, PGSC0003DMG402030570, PGSC0003DMG402018740, PGSC0003DMG400006818, PGSC0003DMG400023592, PGSC0003DMG400033634, PGSC0003DMG400005270, PGSC0003DMG400017055, PGSC0003DMG400005633, PGSC0003DMG400021433, PGSC0003DMG400041316, PGSC0003DMG400018598, PGSC0003DMG400040963, PGSC0003DMG400016433, PGSC0003DMG400019612,
PGSC0003DMG400016200, PGSC0003DMG400003622, PGSC0003DMG400009938, PGSC0003DMG400011013, PGSC0003DMG402017590, PGSC0003DMG402005047, PGSC0003DMG400020762, PGSC0003DMG400017895, PGSC0003DMG400028500, PGSC0003DMG400028250, PGSC0003DMG400008459, PGSC0003DMG400002235, PGSC0003DMG400038188, PGSC0003DMG400001967, PGSC0003DMG400028559, PGSC0003DMG400006020, PGSC0003DMG400020103, PGSC0003DMG400016543, PGSC0003DMG400008901, PGSC0003DMG400016728, PGSC0003DMG400019856, PGSC0003DMG400028397, PGSC0003DMG400009021, PGSC0003DMG400021844, PGSC0003DMG400029269,
PGSC0003DMG400025858, PGSC0003DMG400007960, PGSC0003DMG400017722, PGSC0003DMG400016155, PGSC0003DMG400001042, PGSC0003DMG400009932, PGSC0003DMG401023631, PGSC0003DMG401028453, PGSC0003DMG400020630, PGSC0003DMG400013566, PGSC0003DMG400005035, PGSC0003DMG400009320, PGSC0003DMG400009478, PGSC0003DMG400027840, PGSC0003DMG404027324, PGSC0003DMG400014829, PGSC0003DMG400006828, PGSC0003DMG400014243, PGSC0003DMG400008988, PGSC0003DMG400003754, PGSC0003DMG400009175, PGSC0003DMG400016040, PGSC0003DMG400020667, PGSC0003DMG400023402, PGSC0003DMG400026179,
PGSC0003DMG400025856, PGSC0003DMG400010167, PGSC0003DMG400017186, PGSC0003DMG400024098, PGSC0003DMG400024644, PGSC0003DMG400009234, PGSC0003DMG400009097, PGSC0003DMG400004957, PGSC0003DMG400014383, PGSC0003DMG400038917, PGSC0003DMG400000331, PGSC0003DMG400020363

Targets with a motif in a conserved element (115):
PGSC0003DMG400008649, PGSC0003DMG400010792, PGSC0003DMG400006558, PGSC0003DMG400019822, ARD, PGSC0003DMG400016101, PGSC0003DMG400000939, PGSC0003DMG400019134, PGSC0003DMG400028608, PGSC0003DMG401000554, PGSC0003DMG400032113, PGSC0003DMG400007701, PGSC0003DMG401015202, PGSC0003DMG400012427, PGSC0003DMG400003688, PGSC0003DMG400006800, PGSC0003DMG400004356, PGSC0003DMG400000665, PGSC0003DMG400027798, PGSC0003DMG402004281, PGSC0003DMG400004377, PGSC0003DMG400001854, PGSC0003DMG400007362, PGSC0003DMG401020664, PGSC0003DMG400004187,
PGSC0003DMG400016828, PGSC0003DMG400010669, PGSC0003DMG400001655, PGSC0003DMG400004916, PGSC0003DMG400029000, PGSC0003DMG400007434, PGSC0003DMG400005725, PGSC0003DMG400003762, PGSC0003DMG400019133, PGSC0003DMG400024491, PGSC0003DMG400016462, PGSC0003DMG401016146, PGSC0003DMG400023341, PGSC0003DMG400017535, PGSC0003DMG400036542, PGSC0003DMG400000928, PGSC0003DMG401025391, PGSC0003DMG400029989, PGSC0003DMG400023787, PGSC0003DMG400016608, PGSC0003DMG400011180, PGSC0003DMG400024711, PGSC0003DMG400012769, PGSC0003DMG400010230, PGSC0003DMG400003084,
PGSC0003DMG401025788, PGSC0003DMG400046261, PGSC0003DMG400036434, PGSC0003DMG400011087, PGSC0003DMG400040865, PGSC0003DMG400029941, PGSC0003DMG400029771, PGSC0003DMG400013545, PGSC0003DMG400012993, PGSC0003DMG402006826, PGSC0003DMG400024782, PGSC0003DMG400024712, PGSC0003DMG400009038, PGSC0003DMG402014864, PGSC0003DMG400008011, PGSC0003DMG401018143, PGSC0003DMG400008401, PGSC0003DMG400026717, PGSC0003DMG400013920, PGSC0003DMG400015064, PGSC0003DMG400009430, PGSC0003DMG400005189, PGSC0003DMG400018090, PGSC0003DMG400016625, PGSC0003DMG400026107,
PGSC0003DMG400001662, PGSC0003DMG400012967, PGSC0003DMG400028856, PGSC0003DMG400006152, PGSC0003DMG400018097, PGSC0003DMG400035996, PGSC0003DMG400007124, PGSC0003DMG400037874, PGSC0003DMG400000597, PGSC0003DMG402020664, PGSC0003DMG400029887, PGSC0003DMG400017149, PGSC0003DMG400037362, PGSC0003DMG400025787, PGSC0003DMG400015504, PGSC0003DMG402014160, PGSC0003DMG400016841, PGSC0003DMG400012174, PGSC0003DMG400011347, PGSC0003DMG400020533, PGSC0003DMG400021106, PGSC0003DMG400033073, PGSC0003DMG400005997, PGSC0003DMG400014394, PGSC0003DMG400009578,
PGSC0003DMG400034570, PGSC0003DMG400011419, PGSC0003DMG400024010, PGSC0003DMG400030608, PGSC0003DMG400023050, PGSC0003DMG400042313, PGSC0003DMG401000722, PGSC0003DMG400001313, PGSC0003DMG400014254, PGSC0003DMG400024271, PGSC0003DMG400007679, PGSC0003DMG400025777, PGSC0003DMG400014215, PGSC0003DMG400018336, PGSC0003DMG400022348
